Selenocysteinyl-tRNA(Sec) biosynthesis in Magnetospirillum molischianum DSM 120

Class: Aminoacyl-tRNA biosynthesis. Proteins placed by automatic annotation (unreviewed entries).

Sub-pathway: L-seryl-tRNA(Sec) from L-serine and tRNA(Sec)
Step 1 of 1: serine--tRNA ligase (EC 6.1.1.11). Genes: serS (PHAMO_230055, H8FRS5)
  tRNA(Sec) + L-serine + ATP = L-seryl-tRNA(Sec) + AMP + diphosphate + H(+) [RHEA:42580]
  tRNA(Ser) + L-serine + ATP = L-seryl-tRNA(Ser) + AMP + diphosphate + H(+) [RHEA:12292]
